# Protein biosynthesis > organelle machinery > mitochondrial ribosome biogenesis

Organism: Cucumis sativus
Source: MapMan bin assignment (MapMan store resource 536)

Protein biosynthesis > organelle machinery > mitochondrial ribosome biogenesis > mitochondrial ribosome docking (1):
csav3_2g009480

Protein biosynthesis > organelle machinery > mitochondrial ribosome biogenesis > large ribosomal subunit proteome (52):
csav3_1g001710, csav3_1g002530, csav3_1g003420, csav3_1g010160, csav3_1g014020, csav3_1g014590, csav3_1g029410, csav3_1g030220, csav3_1g037420, csav3_2g002880, csav3_2g005370, csav3_2g013570, csav3_2g017490, csav3_2g018130, csav3_2g033220, csav3_2g034620, csav3_3g001030, csav3_3g008340, csav3_3g015540, csav3_3g019510, csav3_3g019750, csav3_3g028630, csav3_3g040630, csav3_3g045650, csav3_4g002060,
csav3_4g002820, csav3_4g005170, csav3_4g008860, csav3_4g023230, csav3_4g029790, csav3_4g031040, csav3_5g001370, csav3_5g006380, csav3_5g027610, csav3_5g027780, csav3_5g031290, csav3_6g007910, csav3_6g013470, csav3_6g031500, csav3_6g041770, csav3_6g042550, csav3_6g044160, csav3_6g046250, csav3_6g048740, csav3_6g051890, csav3_7g028460, csav3_7g032690, csav3_ung208190, csav3_ung208600, yp_004849332.1,
yp_004849339.1, yp_004849341.1

Protein biosynthesis > organelle machinery > mitochondrial ribosome biogenesis > small ribosomal subunit proteome (50):
csav3_1g001090, csav3_1g004020, csav3_1g010070, csav3_1g010890, csav3_1g036740, csav3_1g037920, csav3_1g040590, csav3_1g043650, csav3_2g010440, csav3_2g024360, csav3_2g026750, csav3_2g028870, csav3_2g032570, csav3_2g032930, csav3_2g035950, csav3_3g004770, csav3_3g014210, csav3_3g019840, csav3_3g032030, csav3_3g041130, csav3_4g001450, csav3_4g001790, csav3_4g005170, csav3_4g007590, csav3_4g009410,
csav3_4g009740, csav3_4g036550, csav3_5g001160, csav3_5g001820, csav3_5g020360, csav3_5g023340, csav3_5g032960, csav3_5g038850, csav3_6g003760, csav3_6g016190, csav3_6g016530, csav3_6g022490, csav3_6g031770, csav3_6g049480, csav3_6g049490, csav3_6g049500, csav3_7g000400, csav3_ung208660, csav3_ung209180, csav3_ung209710, yp_004849323.1, yp_004849331.1, yp_004849334.1, yp_004849342.1, yp_004849355.1

Protein biosynthesis > organelle machinery > mitochondrial ribosome biogenesis > mitochondrial ribosome-associated proteins (2):
- csav3_1g003420
- csav3_4g011840

Protein biosynthesis > organelle machinery > mitochondrial ribosome biogenesis > mitochondrial tRNA import system (1):
- csav3_5g000150

Identifier: 17.6.1
Parent bin: Protein biosynthesis > organelle machinery
Child terms with annotated genes: Protein biosynthesis > organelle machinery > mitochondrial ribosome biogenesis > mitochondrial ribosome docking (1); Protein biosynthesis > organelle machinery > mitochondrial ribosome biogenesis > large ribosomal subunit proteome (52); Protein biosynthesis > organelle machinery > mitochondrial ribosome biogenesis > small ribosomal subunit proteome (50); Protein biosynthesis > organelle machinery > mitochondrial ribosome biogenesis > mitochondrial ribosome-associated proteins (2); Protein biosynthesis > organelle machinery > mitochondrial ribosome biogenesis > mitochondrial tRNA import system (1)
